Organism: Lotus japonicus
Source: MapMan bin assignment (PLAZA 5.0)

Genes assigned to this bin (1):
- Lj3g0023959

MapMan bin: Lipid metabolism > phytosterol biosynthesis > plant sterol pathway > obtusifoliol 14-alpha demethylase
Identifier: 5.5.1.2
Parent bin: Lipid metabolism > phytosterol biosynthesis > plant sterol pathway
